Organism: Rhizobacter gummiphilus. Proteins placed by automatic annotation (unreviewed entries).

Sub-pathway: menaquinol from 1,4-dihydroxy-2-naphthoate
Step 2 of 2: demethylmenaquinone methyltransferase (EC 2.1.1.163); 2-methoxy-6-polyprenyl-1,4-benzoquinol methylase (EC 2.1.1.201). Genes: ubiE (A4W93_21360, A0A1W6LD93)
  a 2-demethylmenaquinol + S-adenosyl-L-methionine = a menaquinol + S-adenosyl-L-homocysteine + H(+) [RHEA:42640]
  a 2-methoxy-6-(all-trans-polyprenyl)benzene-1,4-diol + S-adenosyl-L-methionine = a 5-methoxy-2-methyl-3-(all-trans-polyprenyl)benzene-1,4-diol + S-adenosyl-L-homocysteine + H(+) [RHEA:28286]

Pathway: menaquinone biosynthesis (quinol/quinone metabolism) in Rhizobacter gummiphilus.
